Organism: Manihot esculenta
Source: MapMan bin assignment (MapMan store resource 540)

Stomatal closure signalling (3):
LOC110619376 LOC110628124 LOC110614511

MapMan bin: External stimuli response > drought
Identifier: 26.5
Parent bin: External stimuli response
Child terms with annotated genes: External stimuli response > drought > stomatal closure signalling (3)
